# Protein modification > phosphorylation > STE protein kinase superfamily > protein kinase (MAP3K-MEKK)

Organism: Helianthus annuus
Source: MapMan bin assignment (PLAZA 5.0)

Genes assigned to this bin (40):
HanXRQChr09g0260141, HanXRQChr09g0268141, HanXRQChr03g0076371, HanXRQChr16g0506821, HanXRQChr14g0449081, HanXRQChr06g0165921, HanXRQChr17g0533581, HanXRQChr11g0336461, HanXRQChr09g0263721, HanXRQChr11g0337401, HanXRQChr01g0021891, HanXRQChr03g0073291, HanXRQChr05g0137671, HanXRQChr04g0127111, HanXRQChr14g0433371, HanXRQChr09g0249031, HanXRQChr12g0378361, HanXRQChr11g0336501, HanXRQChr10g0304211, HanXRQChr15g0468891, HanXRQChr05g0159401, HanXRQChr15g0473801, HanXRQChr15g0490411, HanXRQChr12g0378421, HanXRQChr11g0326291,
HanXRQChr12g0359741, HanXRQChr16g0508121, HanXRQChr17g0555321, HanXRQChr03g0066551, HanXRQChr07g0188061, HanXRQChr08g0229121, HanXRQChr10g0311251, HanXRQChr17g0540841, HanXRQChr10g0290471, HanXRQChr06g0172001, HanXRQChr05g0141181, HanXRQChr01g0011741, HanXRQChr02g0046141, HanXRQChr11g0336481, HanXRQChr13g0408511

Identifier: 18.4.2.2
Parent bin: Protein modification > phosphorylation > STE protein kinase superfamily
